MapMan bin: Cell cycle organisation > mitosis and meiosis > sister chromatid separation > meiosis II spindle orientation > regulatory protein (JASON)
Species: Panicum hallii
Database: MapMan bin assignment (PLAZA 5.0)
Identifier: 13.3.4.6.1
Parent bin: Cell cycle organisation > mitosis and meiosis > sister chromatid separation > meiosis II spindle orientation

Genes assigned to this bin (2):
- Pahal.4G049800
- Pahal.1G049600
